Pathway: Peptidoglycan biosynthesis - Streptomyces xiamenensis
KEGG pathway sxi00550
Organism: Streptomyces xiamenensis (Prokaryotes > Bacteria > Actinomycetota > Streptomyces)
Genes are placed on KEGG's reference pathway by orthology. The organism may not use every step.
Class: Metabolism > Glycan biosynthesis and metabolism

Reactions:
- UDP-N-acetyl-alpha-D-glucosamine => UDP-N-acetyl-3-(1-carboxyvinyl)-D-glucosamine. Phosphoenolpyruvate + UDP-N-acetyl-alpha-D-glucosamine <=> UDP-N-acetyl-3-(1-carboxyvinyl)-D-glucosamine + Orthophosphate (R00660, EC 2.5.1.7). Catalysed by UDP-N-acetylglucosamine 1-carboxyvinyltransferase: SXIM_38700, SXIM_46370.
- UDP-N-acetyl-3-(1-carboxyvinyl)-D-glucosamine => UDP-N-acetylmuramate. UDP-N-acetylmuramate + NAD+ <=> UDP-N-acetyl-3-(1-carboxyvinyl)-D-glucosamine + NADH + H+ (R03191, EC 1.3.1.98). Catalysed by UDP-N-acetylmuramate dehydrogenase: SXIM_21220.
- UDP-N-acetylmuramate => UDP-N-acetylmuramoyl-L-alanine. ATP + UDP-N-acetylmuramate + L-Alanine <=> ADP + Orthophosphate + UDP-N-acetylmuramoyl-L-alanine (R03193, EC 6.3.2.8). Catalysed by UDP-N-acetylmuramate--alanine ligase: SXIM_46620.
- UDP-N-acetylmuramoyl-L-alanine => UDP-N-acetylmuramoyl-L-alanyl-D-glutamate. ATP + UDP-N-acetylmuramoyl-L-alanine + D-Glutamate <=> ADP + Orthophosphate + UDP-N-acetylmuramoyl-L-alanyl-D-glutamate (R02783, EC 6.3.2.9). Catalysed by UDP-N-acetylmuramoylalanine--D-glutamate ligase: SXIM_10260.
- UDP-N-acetylmuramoyl-L-alanyl-gamma-D-glutamyl-L-lysine + D-Alanyl-D-alanine => UDPMurNAc(oyl-L-Ala-D-gamma-Glu-L-Lys-D-Ala-D-Ala). ATP + UDP-N-acetylmuramoyl-L-alanyl-gamma-D-glutamyl-L-lysine + D-Alanyl-D-alanine <=> ADP + Orthophosphate + UDPMurNAc(oyl-L-Ala-D-gamma-Glu-L-Lys-D-Ala-D-Ala) (R04573, EC 6.3.2.10). Catalysed by UDP-N-acetylmuramoyl-tripeptide--D-alanyl-D-alanine ligase: SXIM_10280.
- UDPMurNAc(oyl-L-Ala-D-gamma-Glu-L-Lys-D-Ala-D-Ala) + di-trans,poly-cis-Undecaprenyl phosphate => MurAc(oyl-L-Ala-D-gamma-Glu-L-Lys-D-Ala-D-Ala)-diphospho-undecaprenol. UDPMurNAc(oyl-L-Ala-D-gamma-Glu-L-Lys-D-Ala-D-Ala) + di-trans,poly-cis-Undecaprenyl phosphate <=> UMP + MurAc(oyl-L-Ala-D-gamma-Glu-L-Lys-D-Ala-D-Ala)-diphospho-undecaprenol (R05629, EC 2.7.8.13). Catalysed by phospho-N-acetylmuramoyl-pentapeptide-transferase: SXIM_10270.
- MurAc(oyl-L-Ala-D-gamma-Glu-L-Lys-D-Ala-D-Ala)-diphospho-undecaprenol => Undecaprenyl-diphospho-N-acetylmuramoyl-(N-acetylglucosamine)-L-alanyl-gamma-D-glutamyl-L-lysyl-D-alanyl-D-alanine. MurAc(oyl-L-Ala-D-gamma-Glu-L-Lys-D-Ala-D-Ala)-diphospho-undecaprenol + UDP-N-acetyl-alpha-D-glucosamine <=> Undecaprenyl-diphospho-N-acetylmuramoyl-(N-acetylglucosamine)-L-alanyl-gamma-D-glutamyl-L-lysyl-D-alanyl-D-alanine + UDP (R05662, EC 2.4.1.227). Catalysed by UDP-N-acetylglucosamine--N-acetylmuramyl-(pentapeptide) pyrophosphoryl-undecaprenol N-acetylglucosamine transferase: SXIM_10240.
- Undecaprenyl-diphospho-N-acetylmuramoyl-(N-acetylglucosamine)-L-alanyl-gamma-D-glutamyl-L-lysyl-D-alanyl-D-alanine => Undecaprenyl-diphospho-N-acetylmuramoyl-(N-acetylglucosamine)-L-alanyl-D-isoglutaminyl-L-lysyl-D-alanyl-D-alanine. ATP + Undecaprenyl-diphospho-N-acetylmuramoyl-(N-acetylglucosamine)-L-alanyl-gamma-D-glutamyl-L-lysyl-D-alanyl-D-alanine + Ammonia <=> ADP + Orthophosphate + Undecaprenyl-diphospho-N-acetylmuramoyl-(N-acetylglucosamine)-L-alanyl-D-isoglutaminyl-L-lysyl-D-alanyl-D-alanine (R05030, EC 6.3.5.13). Catalysed by lipid II isoglutaminyl synthase (glutamine-hydrolysing): SXIM_51870; lipid II isoglutaminyl synthase (glutamine-hydrolysing): SXIM_51860.
- UDP-N-acetylmuramoyl-L-alanyl-D-glutamate => UDP-N-acetylmuramoyl-L-alanyl-gamma-D-glutamyl-meso-2,6-diaminopimelate. ATP + UDP-N-acetylmuramoyl-L-alanyl-D-glutamate + meso-2,6-Diaminoheptanedioate <=> ADP + Orthophosphate + UDP-N-acetylmuramoyl-L-alanyl-gamma-D-glutamyl-meso-2,6-diaminopimelate (R02788, EC 6.3.2.13). Catalysed by UDP-N-acetylmuramoyl-L-alanyl-D-glutamate--2,6-diaminopimelate ligase: SXIM_10290.
- UDP-N-acetylmuramoyl-L-alanyl-gamma-D-glutamyl-meso-2,6-diaminopimelate + D-Alanyl-D-alanine => UDP-N-acetylmuramoyl-L-alanyl-D-glutamyl-6-carboxy-L-lysyl-D-alanyl-D-alanine. ATP + UDP-N-acetylmuramoyl-L-alanyl-gamma-D-glutamyl-meso-2,6-diaminopimelate + D-Alanyl-D-alanine <=> ADP + Orthophosphate + UDP-N-acetylmuramoyl-L-alanyl-D-glutamyl-6-carboxy-L-lysyl-D-alanyl-D-alanine (R04617, EC 6.3.2.10). Catalysed by UDP-N-acetylmuramoyl-tripeptide--D-alanyl-D-alanine ligase: SXIM_10280.
- UDP-N-acetylmuramoyl-L-alanyl-D-glutamyl-6-carboxy-L-lysyl-D-alanyl-D-alanine + di-trans,poly-cis-Undecaprenyl phosphate => Undecaprenyl-diphospho-N-acetylmuramoyl-L-alanyl-D-glutamyl-meso-2,6-diaminopimeloyl-D-alanyl-D-alanine. UDP-N-acetylmuramoyl-L-alanyl-D-glutamyl-6-carboxy-L-lysyl-D-alanyl-D-alanine + di-trans,poly-cis-Undecaprenyl phosphate <=> UMP + Undecaprenyl-diphospho-N-acetylmuramoyl-L-alanyl-D-glutamyl-meso-2,6-diaminopimeloyl-D-alanyl-D-alanine (R05630, EC 2.7.8.13). Catalysed by phospho-N-acetylmuramoyl-pentapeptide-transferase: SXIM_10270.
- Undecaprenyl-diphospho-N-acetylmuramoyl-L-alanyl-D-glutamyl-meso-2,6-diaminopimeloyl-D-alanyl-D-alanine => Undecaprenyl-diphospho-N-acetylmuramoyl-(N-acetylglucosamine)-L-alanyl-D-glutamyl-meso-2,6-diaminopimeloyl-D-alanyl-D-alanine. Undecaprenyl-diphospho-N-acetylmuramoyl-L-alanyl-D-glutamyl-meso-2,6-diaminopimeloyl-D-alanyl-D-alanine + UDP-N-acetyl-alpha-D-glucosamine <=> Undecaprenyl-diphospho-N-acetylmuramoyl-(N-acetylglucosamine)-L-alanyl-D-glutamyl-meso-2,6-diaminopimeloyl-D-alanyl-D-alanine + UDP (R05032, EC 2.4.1.227). Catalysed by UDP-N-acetylglucosamine--N-acetylmuramyl-(pentapeptide) pyrophosphoryl-undecaprenol N-acetylglucosamine transferase: SXIM_10240.
- UDP-N-acetyl-3-(1-carboxyvinyl)-D-glucosamine => UDP-N-acetylmuramate. UDP-N-acetylmuramate + NADP+ <=> UDP-N-acetyl-3-(1-carboxyvinyl)-D-glucosamine + NADPH + H+ (R03192, EC 1.3.1.98). Catalysed by UDP-N-acetylmuramate dehydrogenase: SXIM_21220.
- D-Alanine <=> D-Alanyl-D-alanine. ATP + 2 D-Alanine <=> ADP + Orthophosphate + D-Alanyl-D-alanine (R01150, EC 6.3.2.4). Catalysed by D-alanine-D-alanine ligase: SXIM_43750.
- trans,trans-Farnesyl diphosphate => di-trans,poly-cis-Undecaprenyl diphosphate. trans,trans-Farnesyl diphosphate + 8 Isopentenyl diphosphate <=> di-trans,poly-cis-Undecaprenyl diphosphate + 8 Diphosphate (R06447, EC 2.5.1.31). Catalysed by undecaprenyl diphosphate synthase: SXIM_05690, SXIM_14670, SXIM_25120.
- di-trans,poly-cis-Undecaprenyl diphosphate => di-trans,poly-cis-Undecaprenyl phosphate. di-trans,poly-cis-Undecaprenyl diphosphate + H2O <=> di-trans,poly-cis-Undecaprenyl phosphate + Orthophosphate (R05627, EC 3.6.1.27). Catalysed by undecaprenyl-diphosphatase: SXIM_30540.

Other genes on the map:
- SXIM_15430: penicillin-binding protein 2 [K05515; EC 3.4.16.4]
- SXIM_10300: penicillin-binding protein, transpeptidase domain protein [K03587; EC 3.4.16.4]
- SXIM_27070: penicillin-binding protein 2 [K05364]
- SXIM_33110: D-alanyl-D-alanine carboxypeptidase [K07258; EC 3.4.16.4]
- SXIM_34130: D-alanyl-D-alanine carboxypeptidase [K07258; EC 3.4.16.4]
- SXIM_23110: D-alanyl-D-alanine carboxypeptidase/D-alanyl-D-alanine-endopeptidase [K07259; EC 3.4.16.4, 3.4.21.-]
- SXIM_13610: peptidase M15B and M15C [K07260; EC 3.4.17.14]
